Organism: Sphingomonas changnyeongensis. Proteins placed by automatic annotation (unreviewed entries).

Sub-pathway: CoA from (R)-pantothenate
Step 1 of 5: pantothenate kinase (EC 2.7.1.33). Genes: coaX (GVO57_07095, A0A7Z2NWD9)
  (R)-pantothenate + ATP = (R)-4'-phosphopantothenate + ADP + H(+) [RHEA:16373]
Step 4 of 5: pantetheine-phosphate adenylyltransferase (EC 2.7.7.3). Genes: coaD (GVO57_04835, A0A7Z2NXW6)
  (R)-4'-phosphopantetheine + ATP + H(+) = 3'-dephospho-CoA + diphosphate [RHEA:19801]
Step 5 of 5: dephospho-CoA kinase (EC 2.7.1.24). Genes: coaE (GVO57_03410, A0A7Z2NUH9)
  3'-dephospho-CoA + ATP = ADP + CoA + H(+) [RHEA:18245]

Pathway: coenzyme A biosynthesis (cofactor biosynthesis) in Sphingomonas changnyeongensis.
